Organism: Mus musculus (translated from human by orthology)
Evidence: text mining, prediction, high-throughput screens or automatic expansion of pathway diagrams; not curated as such by hand

Text-mined or predicted regulation:
Tp53 (Cellular tumor antigen p53) induces transcription of [this gene product] [ExTRI; PMID 18856068, 9185588]
Max (Protein max) induces transcription of [this gene product] [ExTRI, ReMap, DoRothEA confidence D; PMID 8196628]
Sp1 induces transcription of [this gene product] [ExTRI, ReMap, DoRothEA confidence D; PMID 11459795]
Transcription factors without a cited paper, each regulates transcription of [this gene product]: Bcl11a, Bcl3, Bclaf1, Jund, Nfkb1, Taf7, Tcf12 [ENCODE-proximal]; Bcl6, Bhlhe40, Cebpd, Creb1, E2f7, Elf1, Esr2, Foxm1, Hbp1, Hmgn3, Irf3, Kdm5b, Klf1, Klf9, Kmt2a, Maz, Mbd1, Mxi1, Mycn, Nfya, Nfyb, Nrf1, Rfx5, Rxra, Six5, Smad1, Smad5, Sp2, Sp4, Tcf7l2, Usf1, Usf2, Yy1, Zc3h8, Zeb1, Zfx, Zhx1, Zhx2, Zkscan1, Znf592 [ReMap, DoRothEA confidence D]; Cebpa, Fos, Foxa1, Foxp1, Hnf4a, Mitf, Stat1, Znf263 [PAZAR, DoRothEA confidence D]; Crem, Rela [ARACNe-GTEx, ReMap, DoRothEA confidence C]; Ctcf [ENCODE-proximal, PAZAR, ReMap, DoRothEA confidence B]; E2f1 [ENCODE-proximal, HOCOMOCO, ReMap, DoRothEA confidence C]; E2f4, Egr1, Ets1, Prdm14, Vdr [PAZAR, ReMap, DoRothEA confidence B]; E2f5, E2f6 [HOCOMOCO, ReMap, DoRothEA confidence C]; Ep300 [ENCODE-distal]; Irf2, Sox9 [JASPAR, ReMap, DoRothEA confidence C]; Pax5, Tbp [ENCODE-proximal, ReMap, DoRothEA confidence D]; Tfap2c [HOCOMOCO, PAZAR, DoRothEA confidence C]; Tfdp1 [ARACNe-GTEx, HOCOMOCO, JASPAR, ReMap, DoRothEA confidence B]

Target: Ptma
Identifier: P26350
Protein name: Prothymosin alpha